UDP-N-acetyl-alpha-D-glucosamine biosynthesis in Micromonospora citrea

Class: Nucleotide-sugar biosynthesis. Proteins placed by automatic annotation (unreviewed entries).

Sub-pathway: UDP-N-acetyl-alpha-D-glucosamine from N-acetyl-alpha-D-glucosamine 1-phosphate
Step 1 of 1: UDP-N-acetylglucosamine diphosphorylase (EC 2.7.7.23); glucosamine-1-phosphate N-acetyltransferase (EC 2.3.1.157). Genes: glmU (GA0070606_2478, A0A1C6UNR1)
  N-acetyl-alpha-D-glucosamine 1-phosphate + UTP + H(+) = UDP-N-acetyl-alpha-D-glucosamine + diphosphate [RHEA:13509]
  alpha-D-glucosamine 1-phosphate + acetyl-CoA = N-acetyl-alpha-D-glucosamine 1-phosphate + CoA + H(+) [RHEA:13725]
